MapMan bin: Lipid metabolism > fatty acid biosynthesis > plastidial fatty acid synthase (ptFAS) system > elongation of exogenous fatty acid chains
Species: Carica papaya
Database: MapMan bin assignment (PLAZA 5.0)
Identifier: 5.1.4.6
Parent bin: Lipid metabolism > fatty acid biosynthesis > plastidial fatty acid synthase (ptFAS) system
Child terms with annotated genes: Lipid metabolism > fatty acid biosynthesis > plastidial fatty acid synthase (ptFAS) system > elongation of exogenous fatty acid chains > medium-chain acyl-ACP synthetase (1)

Lipid metabolism > fatty acid biosynthesis > plastidial fatty acid synthase (ptFAS) system > elongation of exogenous fatty acid chains > medium-chain acyl-ACP synthetase (1):
Cpa.g.sc157.34
